Organism: Oryza sativa Japonica Group
Source: MapMan bin assignment (MapMan store resource 541)

Genes assigned to this bin (10):
- LOC4336202 (very-long-chain 3-oxoacyl-CoA reductase 1)
- LOC4340817 (very-long-chain 3-oxoacyl-CoA reductase 1)
- LOC4350399 (very-long-chain 3-oxoacyl-CoA reductase-like protein At1g24470)
- LOC4340816 (very-long-chain 3-oxoacyl-CoA reductase 1)
- LOC4329873 (very-long-chain 3-oxoacyl-CoA reductase 1)
- LOC_Os06g19500
- LOC107276302 (very-long-chain 3-oxoacyl-CoA reductase 1)
- LOC4340820 (very-long-chain 3-oxoacyl-CoA reductase 1)
- LOC4334949 (very-long-chain 3-oxoacyl-CoA reductase 1)
- LOC4340818 (very-long-chain 3-oxoacyl-CoA reductase 1)

MapMan bin: Lipid metabolism > fatty acid metabolism > endoplasmic reticulum-localized fatty acid elongase (FAE) system > fatty acid elongation complex > 3-ketoacyl-CoA reductase (KCR)
Identifier: 5.1.6.1.2
Parent bin: Lipid metabolism > fatty acid metabolism > endoplasmic reticulum-localized fatty acid elongase (FAE) system > fatty acid elongation complex
